Organism: Pelistega europaea. Proteins placed by automatic annotation (unreviewed entries).

Sub-pathway: S-adenosyl-L-methionine from L-methionine
Step 1 of 1: methionine adenosyltransferase (EC 2.5.1.6). Genes: metK (HKX40_09620, A0A7Y4P752)
  L-methionine + ATP + H2O = S-adenosyl-L-methionine + phosphate + diphosphate [RHEA:21080]

Pathway: S-adenosyl-L-methionine biosynthesis (amino-acid biosynthesis) in Pelistega europaea.
